MapMan bin: Photosynthesis > photophosphorylation > photosystem II > PS-II complex > oxygen-evolving center (OEC) extrinsic components > component OEC23/PsbP
Species: Phyllostachys edulis
Database: MapMan bin assignment (PLAZA 5.0)
Identifier: 1.1.1.2.2.2
Parent bin: Photosynthesis > photophosphorylation > photosystem II > PS-II complex > oxygen-evolving center (OEC) extrinsic components

Genes assigned to this bin (3):
- PH02Gene08252
- PH02Gene49705
- PH02Gene40843
